Pathway: Quorum sensing - Castellaniella ginsengisoli
KEGG pathway cgin02024
Organism: Castellaniella ginsengisoli (Prokaryotes > Bacteria > Betaproteobacteria > Castellaniella)
Genes are placed on KEGG's reference pathway by orthology. The organism may not use every step.
Class: Cellular Processes > Cellular community - prokaryotes

[Interactions and regulation (reference wiring, genes placed by orthology)]
- ABRZ00_03795 [crp] induces expression of ABRZ00_04225 [zur].

[Genes]
- hfq (ABRZ00_13830): (GenBank) RNA chaperone Hfq [K03666]
- trpE (ABRZ00_07090): (GenBank) anthranilate synthase component I [K01657; EC 4.1.3.27]
- ABRZ00_07040: aminodeoxychorismate/anthranilate synthase component II [K01658; EC 4.1.3.27]
- aroG (ABRZ00_00785): (GenBank) 3-deoxy-7-phosphoheptulonate synthase AroG [K01626; EC 2.5.1.54]
- flhD (ABRZ00_10580): (GenBank) flagellar transcriptional regulator FlhD [K02403]
- flhC (ABRZ00_10585): (GenBank) flagellar transcriptional regulator FlhC [K02402]
- ABRZ00_03260: extracellular solute-binding protein [K02055]
- ABRZ00_09755: ABC transporter substrate-binding protein [K02055]
- ABRZ00_03275: ABC transporter permease [K02053]
- ABRZ00_09745: ABC transporter permease [K02053]
- ABRZ00_03270: sugar ABC transporter permease [K02054]
- ABRZ00_09750: ABC transporter permease [K02054]
- ABRZ00_03265: ABC transporter ATP-binding protein [K02052]
- ABRZ00_09760: ABC transporter ATP-binding protein [K02052]
- ABRZ00_01595: substrate-binding protein [K01999]
- ABRZ00_01845: amino acid ABC transporter substrate-binding protein [K01999]
- ABRZ00_01880: ABC transporter substrate-binding protein [K01999]
- ABRZ00_02090: ABC transporter substrate-binding protein [K01999]
- ABRZ00_02120: ABC transporter substrate-binding protein [K01999]
- ABRZ00_03770: ABC transporter substrate-binding protein [K01999]
- ABRZ00_03815: ABC transporter substrate-binding protein [K01999]
- ABRZ00_04920: branched-chain amino acid ABC transporter substrate-binding protein [K01999]
- ABRZ00_05165: ABC transporter substrate-binding protein [K01999]
- ABRZ00_07120: ABC transporter substrate-binding protein [K01999]
- ABRZ00_07540: ABC transporter substrate-binding protein [K01999]
- ABRZ00_08510: ABC transporter substrate-binding protein [K01999]
- ABRZ00_11090: branched-chain amino acid ABC transporter substrate-binding protein [K01999]
- ABRZ00_11940: branched-chain amino acid ABC transporter substrate-binding protein [K01999]
- ABRZ00_11970: high-affinity branched-chain amino acid ABC transporter substrate-binding protein [K01999]
- ABRZ00_12070: ABC transporter substrate-binding protein [K01999]
- ABRZ00_13145: ABC transporter substrate-binding protein [K01999]
- ABRZ00_13200: substrate-binding protein [K01999]
- ABRZ00_13650: ABC transporter substrate-binding protein [K01999]
- ABRZ00_13710: ABC transporter substrate-binding protein [K01999]
- ABRZ00_01590: branched-chain amino acid ABC transporter permease [K01997]
- ABRZ00_01850: branched-chain amino acid ABC transporter permease [K01997]
- ABRZ00_02095: branched-chain amino acid ABC transporter permease [K01997]
- ABRZ00_02115: branched-chain amino acid ABC transporter permease [K01997]
- ABRZ00_03780: branched-chain amino acid ABC transporter permease [K01997]
- ABRZ00_03810: branched-chain amino acid ABC transporter permease [K01997]
- ABRZ00_04915: branched-chain amino acid ABC transporter permease [K01997]
- ABRZ00_05155: branched-chain amino acid ABC transporter permease [K01997]
- ABRZ00_08515: branched-chain amino acid ABC transporter permease [K01997]
- ABRZ00_11085: branched-chain amino acid ABC transporter permease [K01997]
- livH (ABRZ00_11975): (GenBank) high-affinity branched-chain amino acid ABC transporter permease LivH [K01997]
- ABRZ00_13195: branched-chain amino acid ABC transporter permease [K01997]
- ABRZ00_13645: branched-chain amino acid ABC transporter permease [K01997]
- ABRZ00_01585: branched-chain amino acid ABC transporter ATP-binding protein/permease [K01995]
- ABRZ00_01855: branched-chain amino acid ABC transporter permease [K01998]
- ABRZ00_02100: branched-chain amino acid ABC transporter permease [K01998]
- ABRZ00_02110: branched-chain amino acid ABC transporter ATP-binding protein/permease [K01995]
- ABRZ00_03775: branched-chain amino acid ABC transporter permease [K01998]
- ABRZ00_03805: branched-chain amino acid ABC transporter ATP-binding protein/permease [K01995]
- ABRZ00_04910: branched-chain amino acid ABC transporter permease [K01998]
- ABRZ00_05160: branched-chain amino acid ABC transporter permease [K01998]
- ABRZ00_07535: branched-chain amino acid ABC transporter permease [K01998]
- ABRZ00_08520: branched-chain amino acid ABC transporter permease [K01998]
- ABRZ00_11080: branched-chain amino acid ABC transporter permease [K01998]
- ABRZ00_11980: high-affinity branched-chain amino acid ABC transporter permease LivM [K01998]
- ABRZ00_13190: branched-chain amino acid ABC transporter ATP-binding protein/permease [K01995]
- ABRZ00_13640: branched-chain amino acid ABC transporter permease [K01998]
- ABRZ00_01860: ABC transporter ATP-binding protein [K01995]
- ABRZ00_02080: ABC transporter ATP-binding protein [K01995]
- ABRZ00_03785: ABC transporter ATP-binding protein [K01995]
- ABRZ00_04905: ABC transporter ATP-binding protein [K01995]
- ABRZ00_05150: ABC transporter ATP-binding protein [K01995]
- ABRZ00_07520: ABC transporter ATP-binding protein [K01995]
- ABRZ00_08525: ABC transporter ATP-binding protein [K01995]
- ABRZ00_11075: ABC transporter ATP-binding protein [K01995]
- livG (ABRZ00_11985): (GenBank) high-affinity branched-chain amino acid ABC transporter ATP-binding protein LivG [K01995]
- ABRZ00_13635: ABC transporter ATP-binding protein [K01995]
- ABRZ00_01580: ABC transporter ATP-binding protein [K01996]
- ABRZ00_01865: ABC transporter ATP-binding protein [K01996]
- ABRZ00_02085: ABC transporter ATP-binding protein [K01996]
- ABRZ00_02105: ABC transporter ATP-binding protein [K01996]
- ABRZ00_03765: ABC transporter ATP-binding protein [K01996]
- ABRZ00_03800: ABC transporter ATP-binding protein [K01996]
- ABRZ00_04900: ABC transporter ATP-binding protein [K01996]
- ABRZ00_05170: ABC transporter ATP-binding protein [K01996]
- ABRZ00_08530: ABC transporter ATP-binding protein [K01996]
- ABRZ00_11070: ABC transporter ATP-binding protein [K01996]
- ABRZ00_11990: ABC transporter ATP-binding protein [K01996]
- ABRZ00_13185: ABC transporter ATP-binding protein [K01996]
- ABRZ00_03790: AMP-binding protein [K01897; EC 6.2.1.3]
- ABRZ00_05175: long-chain fatty acid--CoA ligase [K01897; EC 6.2.1.3]
- ABRZ00_05535: AMP-binding protein [K01897; EC 6.2.1.3]
- ABRZ00_03795: Crp/Fnr family transcriptional regulator [K10914]
- ABRZ00_04225: Fur family transcriptional regulator [K09823]
- ribA (ABRZ00_01575): (GenBank) GTP cyclohydrolase II [K01497; EC 3.5.4.25]
- ribD (ABRZ00_06790): (GenBank) bifunctional diaminohydroxyphosphoribosylaminopyrimidine deaminase/5-amino-6-(5-phosphoribosylamino)uracil reductase RibD [K11752; EC 3.5.4.26, 1.1.1.193]
- ABRZ00_03375: efflux transporter outer membrane subunit [K18139]
- ABRZ00_10455: efflux transporter outer membrane subunit [K18139]
- ABRZ00_12410: efflux transporter outer membrane subunit [K18139]
- ABRZ00_06305: ABC transporter substrate-binding protein [K02035]
- ABRZ00_06310: ABC transporter permease [K02033]
- ddpC (ABRZ00_06315): (GenBank) D,D-dipeptide ABC transporter permease [K02034]
- ABRZ00_06320: ABC transporter ATP-binding protein [K02031]
- ABRZ00_06325: ABC transporter ATP-binding protein [K02032]
- yidC (ABRZ00_05255): (GenBank) membrane protein insertase YidC [K03217]
- secE (ABRZ00_05360): (GenBank) preprotein translocase subunit SecE [K03073]
- secG (ABRZ00_09345): (GenBank) preprotein translocase subunit SecG [K03075]
- secY (ABRZ00_05630): (GenBank) preprotein translocase subunit SecY [K03076]
- yajC (ABRZ00_08490): (GenBank) preprotein translocase subunit YajC [K03210]
- secA (ABRZ00_07630): (GenBank) preprotein translocase subunit SecA [K03070; EC 7.4.2.8]
- ftsY (ABRZ00_07240): (GenBank) signal recognition particle-docking protein FtsY [K03110]
- secB (ABRZ00_03670): (GenBank) protein-export chaperone SecB [K03071]
- ffh (ABRZ00_08100): (GenBank) signal recognition particle protein [K03106; EC 3.6.5.4]
